Oxidative Phosphorylation in Natronincola peptidivorans DSM 18979
Subsystem of EMBL GEMs Natronincola peptidivorans DSM 18979, a genome-scale metabolic model of Natronincola peptidivorans DSM 18979. It holds 6 reactions and 4 genes.
The model file names no subsystems; reactions are grouped by the subsystem or pathway that their identifiers have in BiGG, VMH, KEGG or MetaCyc, so a group may be only a fragment of its pathway.

reaction | equation | compartment | EC | gene rule | PMID
L-Lactate dehydrogenase (ubiquinone) | L-Lactate + Ubiquinone-8 → Pyruvate + Ubiquinol-8 | cytosol | 1.1.2.3 | WP_090445818.1 | -
L-Lactate dehydrogenase (menaquinone) | L-Lactate + Menaquinone 8 → Menaquinol 8 + Pyruvate | cytosol | 1.1.2.3 | WP_090445818.1 | -
NADH dehydrogenase (menaquinone-8 & 0 protons) | H+ + Menaquinone 8 + NADH → Menaquinol 8 + NAD+ | cytosol | - | WP_090441684.1 | -
NADPH Quinone Reductase (Ubiquinone-8) | H+ + NADPH + Ubiquinone-8 → NADP+ + Ubiquinol-8 | cytosol | - | WP_090444224.1 | -
NADPH Quinone Reductase (Menaquinone-8) | H+ + Menaquinone 8 + NADPH → Menaquinol 8 + NADP+ | cytosol | - | WP_090441684.1 | -
Thioredoxin reductase (NADPH) | H+ + NADPH + Oxidized thioredoxin → NADP+ + Reduced thioredoxin | cytosol | 1.8.1.9 | WP_090446941.1 | -